Transport, extracellular in Acinetobacter tandoii DSM 14970 CIP 107469
Subsystem of EMBL GEMs Acinetobacter tandoii DSM 14970 CIP 107469, a genome-scale metabolic model of Acinetobacter tandoii DSM 14970 CIP 107469. It holds 38 reactions and 30 genes.
The model file names no subsystems; reactions are grouped by the subsystem or pathway that their identifiers have in BiGG, VMH, KEGG or MetaCyc, so a group may be only a fragment of its pathway.

1. 4 aminobutyrate reversible transport in via proton symport (ABUTt2r)
   4-Aminobutanoate [extracellular space] + H+ [extracellular space] <-> 4-Aminobutanoate [cytosol] + H+ [cytosol]
   Genes: WP_016167539.1 or WP_016168788.1

2. Acetaldehyde reversible transport (ACALDt)
   Acetaldehyde [extracellular space] <-> Acetaldehyde [cytosol]
   Genes: none (spontaneous)

3. Adenine transport in via proton symport (ADEt2)
   Adenine [extracellular space] + H+ [extracellular space] -> Adenine [cytosol] + H+ [cytosol]
   Genes: WP_016165370.1

4. 2 oxoglutarate reversible transport via symport (AKGt2r)
   2-Oxoglutarate [extracellular space] + H+ [extracellular space] <-> 2-Oxoglutarate [cytosol] + H+ [cytosol]
   Genes: WP_016166360.1

5. L alanine reversible transport via proton symport (ALAt2r)
   L-Alanine [extracellular space] + H+ [extracellular space] <-> L-Alanine [cytosol] + H+ [cytosol]
   Genes: WP_016165839.1 or WP_016165905.1 or F4W09_RS04790

6. Aspartate transport via proton symport (2 H) (ASPt2_2)
   L-Aspartate [extracellular space] + 2 H+ [extracellular space] -> L-Aspartate [cytosol] + 2 H+ [cytosol]
   Genes: F4W09_RS03990

7. Benzoate transport (diffusion) (BZt)
   Benzoate [extracellular space] <-> Benzoate [cytosol]
   Genes: none (spontaneous)

8. Choline transport via proton symport (CHLt2)
   Choline [extracellular space] + H+ [extracellular space] <-> Choline [cytosol] + H+ [cytosol]
   Genes: WP_016167564.1

9. CO2 transporter via diffusion (CO2t)
   CO2 [extracellular space] <-> CO2 [cytosol]
   Genes: none (spontaneous)

10. D lactate transport via proton symport (D_LACt2)
   H+ [extracellular space] + D-Lactate [extracellular space] <-> H+ [cytosol] + D-Lactate [cytosol]
   Genes: WP_026440861.1

11. Fumarate transport via proton symport (2 H) (FUMt2_2)
   Fumarate [extracellular space] + 2 H+ [extracellular space] -> Fumarate [cytosol] + 2 H+ [cytosol]
   Genes: F4W09_RS03990

12. Glycolate transport via proton symport, reversible (GLYCLTt2r)
   Glycolate [extracellular space] + H+ [extracellular space] <-> Glycolate [cytosol] + H+ [cytosol]
   Genes: WP_026440861.1

13. Glycine reversible transport via proton symport (GLYt2r)
   Glycine [extracellular space] + H+ [extracellular space] <-> Glycine [cytosol] + H+ [cytosol]
   Genes: F4W09_RS04790

14. Guanine reversible transport via proton symport (GUAt2r)
   Guanine [extracellular space] + H+ [extracellular space] -> Guanine [cytosol] + H+ [cytosol]
   Genes: WP_016165370.1 or WP_016166588.1

15. H2O transport via diffusion (H2Ot)
   H2O [extracellular space] <-> H2O [cytosol]
   Genes: none (spontaneous)

16. H2St
   Hydrogen sulfide [extracellular space] <-> Hydrogen sulfide [cytosol]
   Genes: none (spontaneous)

17. Hypoxanthine reversible transport via proton symport (HXANt2r)
   H+ [extracellular space] + Hypoxanthine [extracellular space] -> H+ [cytosol] + Hypoxanthine [cytosol]
   Genes: WP_016166588.1

18. Potassium reversible transport  via proton symport (Kt2r)
   H+ [extracellular space] + Potassium [extracellular space] -> H+ [cytosol] + Potassium [cytosol]
   Genes: WP_016165438.1 or WP_016167802.1 or (WP_016167801.1 and WP_016167802.1)

19. L lactate reversible transport via proton symport (L_LACt2r)
   H+ [extracellular space] + L-Lactate [extracellular space] <-> H+ [cytosol] + L-Lactate [cytosol]
   Genes: WP_026440861.1

20. L lysine reversible transport via proton symport (LYSt2r)
   H+ [extracellular space] + L-Lysine [extracellular space] -> H+ [cytosol] + L-Lysine [cytosol]
   Genes: WP_016165372.1

21. Malate transport via proton symport (2 H) (MALt2_2)
   2 H+ [extracellular space] + L-Malate [extracellular space] -> 2 H+ [cytosol] + L-Malate [cytosol]
   Genes: F4W09_RS03990

22. Sodium proton antiporter  HNA is 11 (NAt3_1)
   Sodium [cytosol] + H+ [extracellular space] -> H+ [cytosol] + Sodium [extracellular space]
   Genes: WP_016168169.1 or F4W09_RS08785 or F4W09_RS08790 or F4W09_RS08795 or F4W09_RS08810 or F4W09_RS08800

23. Sodium proton antiporter (H:NA is 1.5) (NAt3_15)
   2 Sodium [cytosol] + 3 H+ [extracellular space] -> 3 H+ [cytosol] + 2 Sodium [extracellular space]
   Genes: F4W09_RS16760

24. Ammonia reversible transport (NH4t)
   Ammonium [extracellular space] <-> Ammonium [cytosol]
   Genes: WP_016166154.1 or F4W09_RS13705 (can also be spontaneous)

25. NO transport (diffusion) (NOt)
   Nitric oxide [extracellular space] <-> Nitric oxide [cytosol]

26. O2 transport  diffusion (O2t)
   O2 [extracellular space] <-> O2 [cytosol]
   Genes: none (spontaneous)

27. Phosphate reversible transport via symport (PIt2r)
   H+ [extracellular space] + Phosphate [extracellular space] <-> H+ [cytosol] + Phosphate [cytosol]
   Genes: WP_016166958.1

28. L proline reversible transport via proton symport (PROt2r)
   H+ [extracellular space] + L-Proline [extracellular space] <-> H+ [cytosol] + L-Proline [cytosol]
   Genes: WP_016165517.1

29. Na+/Proline-L symporter (PROt4)
   Sodium [extracellular space] + L-Proline [extracellular space] -> Sodium [cytosol] + L-Proline [cytosol]
   Genes: WP_016165737.1

30. Putrescine/ornithine antiporter (PTRCORNt7)
   Ornithine [cytosol] + Putrescine [extracellular space] <-> Putrescine [cytosol] + Ornithine [extracellular space]

31. Pyridoxine transport via diffusion (PYDXNtr)
   Pyridoxine [extracellular space] <-> Pyridoxine [cytosol]

32. L-serine via sodium symport (SERt4)
   Sodium [extracellular space] + L-Serine [extracellular space] -> Sodium [cytosol] + L-Serine [cytosol]
   Genes: WP_016168047.1

33. Spermidine transport out via proton antiport (SPMDt3)
   Spermidine [cytosol] + H+ [extracellular space] -> H+ [cytosol] + Spermidine [extracellular space]
   Genes: WP_016168060.1

34. Succinate transport via proton symport (2 H) (SUCCt2_2)
   2 H+ [extracellular space] + Succinate [extracellular space] -> 2 H+ [cytosol] + Succinate [cytosol]
   Genes: F4W09_RS03990

35. Succinate transport via proton symport (SUCCt2r)
   H+ [extracellular space] + Succinate [extracellular space] <-> H+ [cytosol] + Succinate [cytosol]
   Genes: WP_016166360.1 or WP_016166562.1

36. Thiamine transport in via proton symport (THMt2)
   H+ [extracellular space] + Thiamin [extracellular space] -> H+ [cytosol] + Thiamin [cytosol]

37. L-threonine  via sodium symport (THRt4)
   Sodium [extracellular space] + L-Threonine [extracellular space] -> Sodium [cytosol] + L-Threonine [cytosol]
   Genes: WP_016168047.1

38. Xanthosine transport in via proton symport (XTSNt2)
   H+ [extracellular space] + Xanthosine [extracellular space] <-> H+ [cytosol] + Xanthosine [cytosol]

Genes: WP_016167539.1, WP_016168788.1, WP_016165370.1, WP_016166360.1, WP_016165839.1, WP_016165905.1, F4W09_RS04790, F4W09_RS03990, WP_016167564.1, WP_026440861.1, WP_016166588.1, WP_016165438.1, WP_016167802.1, WP_016167801.1, WP_016165372.1, WP_016168169.1, F4W09_RS08785, F4W09_RS08790, F4W09_RS08795, F4W09_RS08810, F4W09_RS08800, F4W09_RS16760, WP_016166154.1, F4W09_RS13705, WP_016166958.1, WP_016165517.1, WP_016165737.1, WP_016168047.1, WP_016168060.1, WP_016166562.1